Cationic antimicrobial peptide (CAMP) resistance - Hirschia baltica
KEGG pathway hba01503
Organism: Hirschia baltica (Prokaryotes > Bacteria > Alphaproteobacteria > Hirschia)
The steps and any description are KEGG's general ones. This genome's genes are matched to them by orthology.
Class: Human Diseases > Drug resistance: antimicrobial

## Interactions and regulation (reference wiring, genes placed by orthology)
  Key: -> activation, -| inhibition, => induced expression, =| repressed expression, --- binding, -+- dissociation, ..> indirect effect, -/- lost interaction, ... state change.
  Hbal_2749 [acrA]/Hbal_3196 [acrA] --- Hbal_2750 [acrB]/Hbal_3195 [acrB]
  the complex of Hbal_2749 [acrA]/Hbal_3196 [acrA] + Hbal_2750 [acrB]/Hbal_3195 [acrB] --- Hbal_1327 [tolC]
  Hbal_1706 [lpxA] -> KDO2-lipid A

## Genes
  Hbal_1894: N-acetylmuramoyl-L-alanine amidase [K01448; EC 3.5.1.28]
  Hbal_0079: conserved hypothetical protein [K04771; EC 3.4.21.107]
  Hbal_0463: protease Do [K04771; EC 3.4.21.107]
  Hbal_1277: protease Do [K04771; EC 3.4.21.107]
  Hbal_2749: efflux transporter, RND family, MFP subunit [K03585]
  Hbal_3196: efflux transporter, RND family, MFP subunit [K03585]
  Hbal_2750: transporter, hydrophobe/amphiphile efflux-1 (HAE1) family [K18138]
  Hbal_3195: acriflavin resistance protein [K18138]
  Hbal_1327: type I secretion outer membrane protein, TolC family [K12340]
  Hbal_1706: acyl-(acyl-carrier-protein)--UDP-N-acetylglucosamine O-acyltransferase [K00677; EC 2.3.1.129]
